choline biosynthesis III in Scytosiphon promiscuus
Subsystem of 16bestgem Scytosiphon promiscuus MALE, a genome-scale metabolic model of Scytosiphon promiscuus. It holds 3 reactions and 7 genes.

1. CTP:choline-phosphate cytidylyltransferase (2.7.7.15-RXN)
   CTP + phosphocholine + H+ → CDP-choline + diphosphate  (cytosol)
   Genes: (S_promiscuus_M_contig11_1716_1) or (S_promiscuus_M_contig14_2807_1)

2. diacylglycerol cholinephosphotransferase (RXN-5781)
   a 1,2-diacyl-sn-glycerol + CDP-choline ⇌ a phosphatidylcholine + CMP + H+  (cytosol)
   Genes: (S_promiscuus_M_contig20_5791_1) or (S_promiscuus_M_contig4_12414_1) or (S_promiscuus_M_contig46_13830_1) or (S_promiscuus_M_contig2_4990_1)

3. N-acylphosphatidylethanolamine-specific phospholipase D (PHOSCHOL-RXN)
   a phosphatidylcholine + H2O → a phosphatidate + choline + H+  (cytosol)
   Genes: S_promiscuus_M_contig22_6344_1

Genes: S_promiscuus_M_contig11_1716_1, S_promiscuus_M_contig14_2807_1, S_promiscuus_M_contig22_6344_1, S_promiscuus_M_contig20_5791_1, S_promiscuus_M_contig4_12414_1, S_promiscuus_M_contig46_13830_1, S_promiscuus_M_contig2_4990_1